Organism: Nadsonia fulvescens var. elongata DSM 6958. Proteins placed by automatic annotation (unreviewed entries).

Sub-pathway: L-threonine from L-aspartate
Step 2 of 5: aspartate-semialdehyde dehydrogenase (EC 1.2.1.11). Genes: NADFUDRAFT_82043 (A0A1E3PQ94)
  L-aspartate 4-semialdehyde + phosphate + NADP(+) = 4-phospho-L-aspartate + NADPH + H(+) [RHEA:24284]
Step 3 of 5: homoserine dehydrogenase (EC 1.1.1.3). Genes: NADFUDRAFT_45979 (A0A1E3PNM6)
  L-homoserine + NADP(+) = L-aspartate 4-semialdehyde + NADPH + H(+) [RHEA:15761]
Step 4 of 5: homoserine kinase (EC 2.7.1.39). Genes: NADFUDRAFT_84377 (A0A1E3PCM0)
  L-homoserine + ATP = O-phospho-L-homoserine + ADP + H(+) [RHEA:13985]
Step 5 of 5: threonine synthase (EC 4.2.3.1). Genes: NADFUDRAFT_46959 (A0A1E3PIJ9)
  O-phospho-L-homoserine + H2O = L-threonine + phosphate [RHEA:10840]

Pathway: L-threonine biosynthesis (amino-acid biosynthesis) in Nadsonia fulvescens var. elongata DSM 6958.
